Fatty acid beta-oxidation in Aquariibacter albus

Class: Lipid metabolism. Proteins placed by automatic annotation (unreviewed entries).

Member: 3-hydroxyacyl-CoA dehydrogenase (EC 1.1.1.35). Genes: H4F90_08090 (A0A839HHJ1)
  a (3S)-3-hydroxyacyl-CoA + NAD(+) = a 3-oxoacyl-CoA + NADH + H(+) [RHEA:22432]
